4-aminobutanoate degradation in Helobdella robusta

Class: Amino-acid degradation. Proteins placed by automatic annotation (unreviewed entries).

Member: succinate-semialdehyde dehydrogenase (NAD(+)) (EC 1.2.1.24); succinate-semialdehyde dehydrogenase [NAD(P)(+)] (EC 1.2.1.16). Genes: 20217600 (T1G953)
  succinate semialdehyde + NAD(+) + H2O = succinate + NADH + 2 H(+) [RHEA:13217]
